Organism: Digitaria exilis
Source: MapMan bin assignment (PLAZA 5.0)

Genes assigned to this bin (4):
Dexi3A01G0024360, Dexi3B01G0025040, Dexi9A01G0031420, Dexi9B01G0030280

MapMan bin: Carbohydrate metabolism > gluconeogenesis > pyruvate orthophosphate dikinase activity > pyruvate orthophosphate dikinase
Identifier: 3.10.2.1
Parent bin: Carbohydrate metabolism > gluconeogenesis > pyruvate orthophosphate dikinase activity
